L-arginine biosynthesis in Leptothrix cholodnii SP-6

Class: Amino-acid biosynthesis. Proteins placed by automatic annotation (unreviewed entries).

Sub-pathway: N(2)-acetyl-L-ornithine from L-glutamate
Step 1 of 4: amino-acid N-acetyltransferase (EC 2.3.1.1). Genes: argA (Lcho_2228, B1Y3G6)
  L-glutamate + acetyl-CoA = N-acetyl-L-glutamate + CoA + H(+) [RHEA:24292]
Step 1 of 4: amino-acid N-acetyltransferase (EC 2.3.1.1); glutamate N-acetyltransferase (EC 2.3.1.35). Genes: argJ (Lcho_0746, B1Y0N8)
  L-glutamate + acetyl-CoA = N-acetyl-L-glutamate + CoA + H(+) [RHEA:24292]
  N(2)-acetyl-L-ornithine + L-glutamate = N-acetyl-L-glutamate + L-ornithine [RHEA:15349]
Step 2 of 4: acetylglutamate kinase (EC 2.7.2.8). Genes: argB (Lcho_0539, B1XYT0)
  N-acetyl-L-glutamate + ATP = N-acetyl-L-glutamyl 5-phosphate + ADP [RHEA:14629]
Step 3 of 4: N-acetyl-gamma-glutamyl-phosphate reductase (EC 1.2.1.38). Genes: argC (Lcho_0196, B1Y6Z3)
  N-acetyl-L-glutamate 5-semialdehyde + phosphate + NADP(+) = N-acetyl-L-glutamyl 5-phosphate + NADPH + H(+) [RHEA:21588]
Step 4 of 4: acetylornithine transaminase (EC 2.6.1.11). Genes: argD (Lcho_0906, B1Y1Z8)
  N(2)-acetyl-L-ornithine + 2-oxoglutarate = N-acetyl-L-glutamate 5-semialdehyde + L-glutamate [RHEA:18049]

Sub-pathway: carbamoyl phosphate from bicarbonate
Step 1 of 1: carbamoyl-phosphate synthase (glutamine-hydrolyzing) (EC 6.3.5.5). Genes: carA (Lcho_2823, B1XXG8)
  hydrogencarbonate + L-glutamine + 2 ATP + H2O = carbamoyl phosphate + L-glutamate + 2 ADP + phosphate + 2 H(+) [RHEA:18633]
  L-glutamine + H2O = L-glutamate + NH4(+) [RHEA:15889]
Step 1 of 1: carbamoyl-phosphate synthase (glutamine-hydrolyzing) (EC 6.3.5.5); carbamoyl-phosphate synthase (ammonia) (EC 6.3.4.16). Genes: carB (Lcho_2822, B1XXG7)
  hydrogencarbonate + L-glutamine + 2 ATP + H2O = carbamoyl phosphate + L-glutamate + 2 ADP + phosphate + 2 H(+) [RHEA:18633]
  hydrogencarbonate + NH4(+) + 2 ATP = carbamoyl phosphate + 2 ADP + phosphate + 2 H(+) [RHEA:18029]

Sub-pathway: L-arginine from L-ornithine and carbamoyl phosphate
Step 1 of 3: ornithine carbamoyltransferase (EC 2.1.3.3). Genes: Lcho_0907 (B1Y2G3)
  carbamoyl phosphate + L-ornithine = L-citrulline + phosphate + H(+) [RHEA:19513]
Step 2 of 3: argininosuccinate synthase (EC 6.3.4.5). Genes: argG (Lcho_0912, B1Y2G8)
  L-citrulline + L-aspartate + ATP = 2-(N(omega)-L-arginino)succinate + AMP + diphosphate + H(+) [RHEA:10932]
